hydroxycinnamic acid tyramine amides biosynthesis

Organism: Zea mays B97
Source: MaizeGDB_E2P2_B97 E2P2 pathway table (computationally predicted pathway/genome database)

Identifier: PWY-5474
Synonyms: hydroxycinnamic acid amides biosynthesis
Pathway class: Nitrogen-Containing Secondary Compound Biosynthesis
Expected taxonomic range: Embryophyta
Expected taxonomic range: Embryophyta
References: PMID 10879473, 9933628, 12228382, 10467029, 9288939

Summary (from the reference record of this pathway):
Like hydroxycinnamic acid serotonin amides (hydroxycinnamic acid serotonin amides biosynthesis), hydroxycinnamic acid tyramine amides belong to the larger group of N-hydroxycinnamic acid amides (HCAAs). HCAAs are synthesized by the condensation of hydroxycinnamoyl-CoA thioesters and aromatic amines. The hydroxycinnamoyl-CoA thioesters include cinnamoyl-CoA, p-coumaroyl-CoA, caffeoyl-CoA, feruloyl-CoA and sinapoyl-CoA. The aromatic amines include tyramine, octopamine, tryptamine, serotonin, dopamine and noradrenaline. The biosynthesis of HCAAs of tyramine is catalyzed by tyramine N-hydroxycinnamoyltransferase (THT). Hydroxycinnamic acid tyramine amides are wide-spread in higher plants. They are frequently found insoluble constituents of the cell wall. Incorporation of hydroxycinnamic acid tyramine amides into cell wall is believed to enhance the efficiency of cell all to act as a barrier against pathogens by increasing the rigidity and decreasing the digestibility of the cell wall. In agreement with their proposed roles, the potato THT activity was shown increase upon pathogen (P. infestans) infection, and also increase in wounded tuber[PMID 9933628].

Reaction steps:
1. L-tyrosine + H+ => tyramine + CO2 (EC 4.1.1.28, 4.1.1.25; TYROSINE-DECARBOXYLASE-RXN)
   enzyme: aromatic-L-amino-acid decarboxylase, encoded by Zm00018ab006840, Zm00018ab006850, Zm00018ab006870, Zm00018ab051250, Zm00018ab306330
2. feruloyl-CoA + tyramine => H+ + N-feruloyltyramine + coenzyme A (EC 2.3.1.110; TYRAMINE-N-FERULOYLTRANSFERASE-RXN)
   no enzyme is linked to this step in the database
3. tyramine + (E)-cinnamoyl-CoA => H+ + cinnamoyltyramine + coenzyme A (EC 2.3.1.110; RXN-8713)
   no enzyme is linked to this step in the database
   follows step 1
4. tyramine + sinapoyl-CoA => H+ + sinapoyltyramine + coenzyme A (EC 2.3.1.110; RXN-8714)
   no enzyme is linked to this step in the database
   follows step 1
5. (E)-4-coumaroyl-CoA + tyramine => H+ + p-coumaroyltyramine + coenzyme A (EC 2.3.1.110; RXN-8715)
   no enzyme is linked to this step in the database
   follows step 1

Genes (5): Zm00018ab006840, Zm00018ab006850, Zm00018ab006870, Zm00018ab051250, Zm00018ab306330
